Borreliella yangtzensis CW62

Carbohydrate-active enzymes of this genome, by CAZy family (locus or protein name [GenBank protein]).
Taxonomy ID: 683292
Lineage: cellular organisms; Bacteria; Pseudomonadati; Spirochaetota; Spirochaetia; Spirochaetales; Borreliaceae; Borreliella
Glycoside Hydrolases (GH) in 6 proteins; GlycosylTransferases (GT) in 7 proteins; Carbohydrate Esterases (CE) in 1 proteins; Carbohydrate-Binding Modules (CBM) in 3 proteins

GH3 (1): QIA35_03675 [WKC73571.1]
GH23 (1): QIA35_01855 [WKC73799.1]
GH63 (1): QIA35_02435 [WKC73352.1]
GH77 (1): QIA35_01375 (MalQ) [WKC73154.1]
GH170 (1): QIA35_00035 [WKC72915.1]
GHnc (1): QIA35_03195 [WKC73487.1]
GT2 (1): QIA35_03415 [WKC73528.1]
GT4 (1): QIA35_02820 [WKC73418.1]
GT28 (1): QIA35_04430 (MurG) [WKC73705.1]
GT51 (1): QIA35_04255 [WKC73675.1]
GT119 (2): QIA35_02070 (FtsW) [WKC73800.1]; QIA35_04190 (RodA) [WKC73813.1]
GTnc (1): QIA35_03915 [WKC73613.1]
CE9 (1): QIA35_01300 (NagA) [WKC73140.1]
CBM50 (1): QIA35_04405 [WKC73700.1]
CBM50+CBM50 (1): QIA35_01870 [WKC73242.1]
CBM50+CBM50+CBM50+CBM50+CBM50 (1): QIA35_03705 [WKC73576.1]